Chorismate biosynthesis in Mucilaginibacter mallensis

Class: Metabolic intermediate biosynthesis. Proteins placed by automatic annotation (unreviewed entries).

Sub-pathway: chorismate from D-erythrose 4-phosphate and phosphoenolpyruvate
Step 3 of 7: 3-dehydroquinate dehydratase (EC 4.2.1.10). Genes: aroQ (SAMN05216490_1776, A0A1H1UX10)
  3-dehydroquinate = 3-dehydroshikimate + H2O [RHEA:21096]
Step 5 of 7: shikimate kinase (EC 2.7.1.71). Genes: aroK (SAMN05216490_4863, A0A1H2CC70)
  shikimate + ATP = 3-phosphoshikimate + ADP + H(+) [RHEA:13121]
Step 6 of 7: 3-phosphoshikimate 1-carboxyvinyltransferase (EC 2.5.1.19). Genes: aroA (SAMN05216490_1292, A0A1H1STP6)
  3-phosphoshikimate + phosphoenolpyruvate = 5-O-(1-carboxyvinyl)-3-phosphoshikimate + phosphate [RHEA:21256]
Step 7 of 7: chorismate synthase (EC 4.2.3.5). Genes: aroC (SAMN05216490_1291, A0A1H1STH8)
  5-O-(1-carboxyvinyl)-3-phosphoshikimate = chorismate + phosphate [RHEA:21020]
